MapMan bin: Cell wall organisation > pectin > rhamnogalacturonan I > biosynthesis > rhamnosyltransferase
Species: Oryza sativa ssp. indica
Database: MapMan bin assignment (PLAZA 5.0)
Identifier: 21.3.2.1.1
Parent bin: Cell wall organisation > pectin > rhamnogalacturonan I > biosynthesis

Genes assigned to this bin (6):
OsR498G0917677600.01, OsR498G0100226700.01, OsR498G0305870800.01, OsR498G0612146400.01, OsR498G0204688900.01, OsR498G0305294400.01
